Pathway: Integrated stress response (ISR) signaling pathway - Aeromonas mytilicola subsp. aquatica
KEGG pathway amyq04156
Organism: Aeromonas mytilicola subsp. aquatica (Prokaryotes > Bacteria > other Gammaproteobacteria > Aeromonas)
The steps and any description are KEGG's general ones. This genome's genes are matched to them by orthology.
Only part of this genome's gene assignments is listed here.
Class: Cellular Processes > Cell growth and death

Genes
* dnaK (ACFWHB_06650): molecular chaperone DnaK [K04043]
* groL (ACFWHB_18080): chaperonin GroEL [K04077; EC 5.6.1.7]
